Organism: Acetonema longum DSM 6540. Proteins placed by automatic annotation (unreviewed entries).

Sub-pathway: L-methionine from S-methyl-5-thio-alpha-D-ribose 1-phosphate
Step 1 of 6: S-methyl-5-thioribose-1-phosphate isomerase (EC 5.3.1.23). Genes: mtnA (ALO_19782, F7NPB3)
  5-(methylsulfanyl)-alpha-D-ribose 1-phosphate = 5-(methylsulfanyl)-D-ribulose 1-phosphate [RHEA:19989]

Pathway: L-methionine biosynthesis via salvage pathway (amino-acid biosynthesis) in Acetonema longum DSM 6540.
